Gut microbiome atlas model msp_1065: genome-scale metabolic model of unclassified Veillonellaceae (metagenomic species pangenome msp_1065)
An automatically built model of a metagenomic species pangenome from the Human Gut Microbiome Atlas. It has no gene rules.

The model has 1513 reactions, 1536 metabolites and 0 genes. Metabolites by compartment: cytosol 1391, boundary 144, extracellularC 1.
The model file names no subsystems; reactions are grouped by the subsystem or pathway that their identifiers have in BiGG, VMH, KEGG or MetaCyc, so a group may be only a fragment of its pathway.

Subsystems (reactions, genes):
- Reactions with no subsystem: 424, 0
- Transport: 155, 0
- Exchange and demand reactions: 136, 0
- Purine metabolism: 62, 0
- Pyrimidine metabolism: 53, 0
- Porphyrin and chlorophyll metabolism: 47, 0
- Fatty acid biosynthesis: 37, 0
- Cysteine and methionine metabolism: 26, 0
- Glycine, serine and threonine metabolism: 22, 0
- Phenylalanine, tyrosine and tryptophan biosynthesis: 19, 0
- Aminoacyl-tRNA biosynthesis: 18, 0
- Arginine and proline metabolism: 17, 0
- One carbon pool by folate: 17, 0
- Alanine, aspartate and glutamate metabolism: 16, 0
- Terpenoid backbone biosynthesis: 16, 0
- Lipopolysaccharide biosynthesis: 14, 0
- Nicotinate and nicotinamide metabolism: 13, 0
- Lysine biosynthesis: 13, 0
- Amino sugar and nucleotide sugar metabolism: 12, 0
- Glycolysis / Gluconeogenesis: 12, 0
- Glycerolipid metabolism: 12, 0
- Pentose phosphate pathway: 12, 0
- Tyrosine metabolism: 11, 0
- Riboflavin metabolism: 10, 0
- Galactose metabolism: 10, 0
- Histidine metabolism: 10, 0
- Fatty Acid Degradation: 10, 0
- Drug metabolism - other enzymes: 10, 0
- Starch and sucrose metabolism: 9, 0
- Pantothenate and CoA biosynthesis: 9, 0
- Pentose and glucuronate interconversions: 9, 0
- Cyanoamino acid metabolism: 9, 0
- Pyruvate metabolism: 8, 0
- Phenylalanine metabolism: 8, 0
- Thiamine metabolism: 8, 0
- Valine, leucine and isoleucine degradation: 8, 0
- Glycerophospholipid metabolism: 8, 0
- Folate biosynthesis: 8, 0
- Butanoate metabolism: 8, 0
- Peptidoglycan biosynthesis: 8, 0
- Vitamin B6 metabolism: 7, 0
- Propanoate metabolism: 7, 0
- Glyoxylate and dicarboxylate metabolism: 7, 0
- Tryptophan metabolism: 7, 0
- Valine, leucine and isoleucine biosynthesis: 7, 0
- Ubiquinone and other terpenoid-quinone biosynthesis: 6, 0
- Methane metabolism: 6, 0
- Biotin metabolism: 6, 0
- Fatty acid elongation: 6, 0
- Steroid hormone biosynthesis: 6, 0
- Nitrogen metabolism: 5, 0
- Glutathione metabolism: 5, 0
- Streptomycin biosynthesis: 5, 0
- Chloroalkane and chloroalkene degradation: 5, 0
- Taurine and hypotaurine metabolism: 4, 0
- Citrate cycle (TCA cycle): 4, 0
- Fructose and mannose metabolism: 4, 0
- Primary bile acid biosynthesis: 4, 0
- Benzoate degradation: 3, 0
- Carbon fixation in photosynthetic organisms: 3, 0
- D-Glutamine and D-glutamate metabolism: 3, 0
- D-Alanine metabolism: 3, 0
- Sulfur metabolism: 3, 0
- beta-Alanine metabolism: 3, 0
- Aminobenzoate degradation: 3, 0
- Lysine degradation: 3, 0
- D-Arginine and D-ornithine metabolism: 3, 0
- Selenocompound metabolism: 3, 0
- Limonene and pinene degradation: 3, 0
- Arachidonic acid metabolism: 3, 0
- alpha-Linolenic acid metabolism: 3, 0
- Nitrotoluene degradation: 3, 0
- Synthesis and degradation of ketone bodies: 2, 0
- Inositol phosphate metabolism: 2, 0
- Ascorbate and aldarate metabolism: 2, 0
- Sphingolipid metabolism: 2, 0
- enterobacterial common antigen biosynthesis: 2, 0
- Phenylpropanoid biosynthesis: 2, 0
- Butirosin and neomycin biosynthesis: 2, 0
- Naphthalene degradation: 2, 0
- adenosylcobalamin biosynthesis II (aerobic): 2, 0
- Lipoic acid metabolism: 2, 0
- (aminomethyl)phosphonate degradation: 1, 0
- pyruvate fermentation to acetate and lactate I: 1, 0
- superoxide radicals degradation: 1, 0
- Phosphonate and phosphinate metabolism: 1, 0
- guaiacol biosynthesis: 1, 0
- Biosynthesis of siderophore group nonribosomal peptides: 1, 0
- superpathway of (Kdo)2-lipid A biosynthesis: 1, 0
- sedoheptulose bisphosphate bypass: 1, 0
- L-lysine biosynthesis I: 1, 0
- Polyketide sugar unit biosynthesis: 1, 0
- Furfural degradation: 1, 0
- superpathway of seleno-compound metabolism: 1, 0
- arachidonate metabolites biosynthesis: 1, 0
- lactose degradation II: 1, 0
- poly(ribitol phosphate) wall teichoic acid biosynthesis I (B. subtilis): 1, 0
- unsaturated, even numbered fatty acid beta-oxidation: 1, 0
- Biosynthesis of ansamycins: 1, 0
- oxalate degradation II: 1, 0
- long-chain fatty acid activation: 1, 0
- N-Glycan biosynthesis: 1, 0
- Ether lipid metabolism: 1, 0
- Glycosphingolipid biosynthesis - ganglio series: 1, 0
- Penicillin and cephalosporin biosynthesis: 1, 0
- UREA CYCLE: 1, 0
- vancomycin resistance I: 1, 0
- Biosynthesis of unsaturated fatty acids: 1, 0
- Styrene degradation: 1, 0
- Geraniol degradation: 1, 0
- superpathway of cytosolic glycolysis (plants), pyruvate dehydrogenase and TCA cycle: 1, 0
- superpathway of fatty acid biosynthesis II (plant): 1, 0
- superpathway of phospholipid biosynthesis I (bacteria): 1, 0
- Flavone and flavonol biosynthesis: 1, 0
- sulfide oxidation III (persulfide dioxygenase): 1, 0
- ketogluconate metabolism: 1, 0
- ATP biosynthesis: 1, 0
- L-leucine degradation I: 1, 0

Biomass reaction Biomass_Bacteria: 54.613 H2O + 59.98 ATP + 0.001787 NAD + 4.5e-05 NADH + 0.000335 NADPH + 0.000112 NADP + 0.000168 CoA + 0.01128 NH3 + 0.000223 FAD + 0.000223 Pyridoxal phosphate + 0.000223 S-Adenosyl-L-methionine + 0.000279 Acetyl-CoA + 0.2557 L-Glutamate + 0.000223 Heme + 0.003008 Mn2+ + 0.5953 Glycine + 0.003008 Zn2+ + 0.4991 L-Alanine + 0.2091 GTP + 0.3334 L-Lysine + 0.2342 L-Aspartate + 0.000223 GSH + 0.00376 Sulfate + 0.2874 L-Arginine + 0.1298 CTP + 0.2557 L-Glutamine + 0.2097 L-Serine + 0.000223 TPP + 0.003008 Cu2+ + 0.1493 L-Methionine + 0.1401 UTP + 0.004512 Ca2+ + 0.05523 L-Tryptophan + 0.18 L-Phenylalanine + 0.134 L-Tyrosine + 3.1e-05 Malonyl-CoA + 9.8e-05 Succinyl-CoA + 0.08899 L-Cysteine + 0.000223 Tetrahydrofolate + 0.004512 Cl- + 0.4378 L-Leucine + 0.02481 dATP + 0.03327 Putrescine + 0.0921 L-Histidine + 0.000223 5-10-Methylenetetrahydrofolate + 0.2148 L-Proline + 0.2342 L-Asparagine + 0.003008 Co2+ + 0.4119 L-Valine + 0.2465 L-Threonine + 0.000223 10-Formyltetrahydrofolate + 0.000223 Chorismate + 0.000223 Riboflavin + 0.02561 dGTP + 0.007519 Mg + 0.006744 Spermidine + 0.2823 L-Isoleucine + 0.000223 5-Methyltetrahydrofolate + 0.02561 dCTP + 0.02481 TTP + 0.000223 Siroheme + 5.5e-05 Bactoprenyl diphosphate + 0.006767 Fe2+ + 0.006767 fe3 + 0.001345 two linked disacharide tripeptide murein units (uncrosslinked, middle of chain) + 0.000605 two disacharide linked murein units, tripeptide crosslinked tetrapeptide (A2pm->D-ala) (middle of chain) + 0.005381 two linked disacharide tetrapeptide murein units (uncrosslinked, middle of chain) + 0.005448 two disacharide linked murein units, tetrapeptide corsslinked tetrapeptide (A2pm->D-ala) (middle of chain) + 0.000673 three disacharide linked murein units (tetrapeptide crosslinked tetrapeptide (A2pm->D-ala) & tetrapeptide corsslinked tetrapeptide (A2pm->D-ala)) (middle of chain) => 59.81 ADP + 58.8062 Phosphate + 0.7498 PPi + 59.81 H+ + Biomass